UMP biosynthesis via salvage pathway in Georgenia thermotolerans

Class: Pyrimidine metabolism. Proteins placed by automatic annotation (unreviewed entries).

Sub-pathway: UMP from uracil
Step 1 of 1: uracil phosphoribosyltransferase (EC 2.4.2.9). Genes: upp (GB883_16210, A0A7J5UKZ0)
  UMP + diphosphate = 5-phospho-alpha-D-ribose 1-diphosphate + uracil [RHEA:13017]
